RNA processing > RNA chaperone activities
Petunia axillaris, MapMan bin assignment (PLAZA 5.0)

Identifier: 16.7
Parent bin: RNA processing
Child terms with annotated genes: RNA processing > RNA chaperone activities > RNA chaperone (CSP) (7); RNA processing > RNA chaperone activities > RNA chaperone (RZ1) (2); RNA processing > RNA chaperone activities > RNA chaperone (LA/IRP2) (1)

RNA processing > RNA chaperone activities > RNA chaperone (CSP) (7):
Peaxi162Scf00635g00039, Peaxi162Scf00362g00091, Peaxi162Scf00328g00105, Peaxi162Scf00635g00033, Peaxi162Scf00635g00047, Peaxi162Scf00635g00057, Peaxi162Scf00042g00273

RNA processing > RNA chaperone activities > RNA chaperone (RZ1) (2):
Peaxi162Scf00253g00327, Peaxi162Scf00145g00811

RNA processing > RNA chaperone activities > RNA chaperone (LA/IRP2) (1):
Peaxi162Scf00523g00112
